# RNA processing > RNA homeostasis > mRNA deadenylation-dependent decay > exoribonuclease (XRN4)

Organism: Beta vulgaris subsp. vulgaris
Source: MapMan bin assignment (MapMan store resource 534)

Genes assigned to this bin (1):
- bv4_082390_feie

Identifier: 16.4.3.3
Parent bin: RNA processing > RNA homeostasis > mRNA deadenylation-dependent decay
